MapMan bin: Protein modification > targeting peptide maturation > endomembrane system > gamma secretase complex > component NCT
Species: Cardamine hirsuta
Database: MapMan bin assignment (PLAZA 5.0)
Identifier: 18.11.1.5.2
Parent bin: Protein modification > targeting peptide maturation > endomembrane system > gamma secretase complex

Genes assigned to this bin (1):
- CARHR162460
